Tryptophan metabolism in Vibrio splendidus
Subsystem of Vibrio_splendidus_S52_bc47_testmultiplegenomes (TheMEMOLab/SalmonMicrobialGenomeAtlas_SMGA), a genome-scale metabolic model of Vibrio splendidus. It holds 10 reactions and 10 genes.

reaction | equation | compartment | EC | gene rule | PMID
Acetyl Coenzyme A C-Acetyltransferase | 2 Acetyl-CoA <-> Acetoacetyl-CoA + Coenzyme A | cytosol | 2.3.1.9 | Vibrio_splendidus_S52_bc47__testmultiplegenomes.RAST.CDS.3622 or (Vibrio_splendidus_S52_bc47__testmultiplegenomes.RAST.CDS.1032 or Vibrio_splendidus_S52_bc47__testmultiplegenomes.RAST.CDS.194 or Vibrio_splendidus_S52_bc47__testmultiplegenomes.RAST.CDS.3622) | -
anthranilate synthase | chorismate + L-glutamine -> anthranilate + L-glutamate + proton + Pyruvate | cytosol | 4.1.3.27 | Vibrio_splendidus_S52_bc47__testmultiplegenomes.RAST.CDS.2222 and Vibrio_splendidus_S52_bc47__testmultiplegenomes.RAST.CDS.2221 | -
anthranilate phosphoribosyltransferase | anthranilate + 5-Phospho-alpha-D-ribose 1-diphosphate -> Diphosphate + N-(5-Phospho-D-ribosyl)anthranilate | cytosol | 2.4.2.18 | Vibrio_splendidus_S52_bc47__testmultiplegenomes.RAST.CDS.2220 | -
phosphoribosylanthranilate isomerase | N-(5-Phospho-D-ribosyl)anthranilate <-> 1-(2-Carboxyphenylamino)-1-deoxy-D-ribulose 5-phosphate | cytosol | 5.3.1.24 | Vibrio_splendidus_S52_bc47__testmultiplegenomes.RAST.CDS.2219 | -
indole-3-glycerol-phosphate synthase | 1-(2-Carboxyphenylamino)-1-deoxy-D-ribulose 5-phosphate + proton -> C-(3-Indolyl)-glycerol 3-phosphate + Carbon dioxide + Water | cytosol | 4.1.1.48 | Vibrio_splendidus_S52_bc47__testmultiplegenomes.RAST.CDS.2219 | -
tryptophan synthase (indoleglycerol phosphate) | C-(3-Indolyl)-glycerol 3-phosphate + L-serine -> Glyceraldehyde 3-phosphate + Water + L-tryptophan | cytosol | 4.2.1.20 | Vibrio_splendidus_S52_bc47__testmultiplegenomes.RAST.CDS.2217 and Vibrio_splendidus_S52_bc47__testmultiplegenomes.RAST.CDS.2218 | -
(1S,2R)-1-C-(indol-3-yl)glycerol 3-phosphate | C-(3-Indolyl)-glycerol 3-phosphate <-> Glyceraldehyde 3-phosphate + Indole | cytosol | - | Vibrio_splendidus_S52_bc47__testmultiplegenomes.RAST.CDS.2218 and Vibrio_splendidus_S52_bc47__testmultiplegenomes.RAST.CDS.2217 | -
tryptophan synthase (indole) | Indole + L-serine -> Water + L-tryptophan | cytosol | 4.2.1.122, 4.2.1.20 | Vibrio_splendidus_S52_bc47__testmultiplegenomes.RAST.CDS.2218 and Vibrio_splendidus_S52_bc47__testmultiplegenomes.RAST.CDS.2217 | -
Tryptophanase (L-tryptophan) irreversible | Water + L-tryptophan -> Indole + Ammonium + Pyruvate | cytosol | - | Vibrio_splendidus_S52_bc47__testmultiplegenomes.RAST.CDS.2382 | -
anthranilate synthase 2 | chorismate + Ammonium -> anthranilate + Water + proton + Pyruvate | cytosol | 4.1.3.27 | Vibrio_splendidus_S52_bc47__testmultiplegenomes.RAST.CDS.2221 and Vibrio_splendidus_S52_bc47__testmultiplegenomes.RAST.CDS.2222 | -